Organism: Mycobacterium [tuberculosis] TKK-01-0051. Proteins placed by automatic annotation (unreviewed entries).

Sub-pathway: L-glutamate 5-semialdehyde from L-glutamate
Step 1 of 2: glutamate 5-kinase (EC 2.7.2.11). Genes: proB (K875_04261, A0A051TWV7)
  L-glutamate + ATP = L-glutamyl 5-phosphate + ADP [RHEA:14877]
Step 2 of 2: glutamate-5-semialdehyde dehydrogenase (EC 1.2.1.41). Genes: proA (K875_04240, A0A051TWH4)
  L-glutamate 5-semialdehyde + phosphate + NADP(+) = L-glutamyl 5-phosphate + NADPH + H(+) [RHEA:19541]

Sub-pathway: L-proline from L-glutamate 5-semialdehyde
Step 1 of 1: pyrroline-5-carboxylate reductase (EC 1.5.1.2). Genes: proC (K875_00960, A0A051UGW7)
  L-proline + NADP(+) = (S)-1-pyrroline-5-carboxylate + NADPH + 2 H(+) [RHEA:14109]
  L-proline + NAD(+) = (S)-1-pyrroline-5-carboxylate + NADH + 2 H(+) [RHEA:14105]

Not placed at a step:
Other members. Genes: K875_03736 (A0A051TUY8)

Pathway: L-proline biosynthesis (amino-acid biosynthesis) in Mycobacterium [tuberculosis] TKK-01-0051.
